O-Antigen repeat unit biosynthesis - Fischerella sp. NIES-3754
KEGG pathway fis00542
Organism: Fischerella sp. NIES-3754 (Prokaryotes > Bacteria > Cyanobacteriota > Fischerella)
Projected from a reference pathway through KEGG orthologs, so not all of it need apply to this organism.
Class: Metabolism > Glycan biosynthesis and metabolism

Genes
* FIS3754_13890: glycosyl transferase [K02851; EC 2.7.8.33, 2.7.8.35]
